Organism: Panicum hallii
Source: MapMan bin assignment (PLAZA 5.0)

Genes assigned to this bin (1):
- Pahal.2G394600

MapMan bin: Carbohydrate metabolism > gluconeogenesis > pyruvate orthophosphate dikinase activity > regulatory pyruvate orthophosphate dikinase kinase
Identifier: 3.10.2.2
Parent bin: Carbohydrate metabolism > gluconeogenesis > pyruvate orthophosphate dikinase activity
